One subsystem of Gut microbiome atlas model msp_1846, a genome-scale metabolic model of unclassified Faecalibacterium (metagenomic species pangenome msp_1846): 11 reactions.
The model file names no subsystems; reactions are grouped by the subsystem or pathway that their identifiers have in BiGG, VMH, KEGG or MetaCyc, so a group may be only a fragment of its pathway.

- NADPH + NH3 + 2-Oxoglutarate + H+ -> H2O + NADP + L-Glutamate in the cytosol. L-Glutamate:NADP+ oxidoreductase (deaminating) (EC 1.4.1.3, 1.4.1.4), no gene assigned.
- ATP + NH3 + L-Glutamate -> ADP + Phosphate + L-Glutamine + H+ in the cytosol. L-Glutamate:ammonia ligase (ADP-forming) (EC 6.3.1.2), no gene assigned.
- NADPH + 2-Oxoglutarate + L-Glutamine + H+ -> NADP + 2 L-Glutamate in the cytosol. L-Glutamate:NADP+ oxidoreductase (transaminating) (EC 1.4.1.13), no gene assigned.
- 2-Oxoglutarate + L-Aspartate <-> L-Glutamate + Oxaloacetate in the cytosol. L-Aspartate:2-oxoglutarate aminotransferase (EC 2.6.1.1), no gene assigned.
- 2-Oxoglutarate + GABA <-> L-Glutamate + 4-Oxobutanoate in the cytosol. 4-Aminobutanoate:2-oxoglutarate aminotransferase (EC 2.6.1.19), no gene assigned.
- H2O + L-Glutamine -> NH3 + L-Glutamate in the cytosol. L-Glutamine amidohydrolase (EC 3.5.1.2, 3.5.1.38, 6.3.5.5), no gene assigned.
- H2O + ATP + L-Aspartate + L-Glutamine -> PPi + AMP + L-Glutamate + L-Asparagine in the cytosol. L-aspartate:L-glutamine amido-ligase (AMP-forming) (EC 6.3.5.4), no gene assigned.
- H2O + L-Asparagine -> NH3 + L-Aspartate in the cytosol. L-Asparagine amidohydrolase (EC 3.5.1.1, 3.5.1.38), no gene assigned.
- ATP + NH3 + L-Aspartate -> PPi + AMP + L-Asparagine in the cytosol. L-Aspartate:ammonia ligase (AMP-forming) (EC 6.3.1.1), no gene assigned.
- ATP + L-Aspartate + Citrulline <-> PPi + AMP + L-Argininosuccinate in the cytosol. L-Citrulline:L-aspartate ligase (AMP-forming) (EC 6.3.4.5), no gene assigned.
- L-Glutamine + D-fructose-6-phosphate -> L-Glutamate + D-Glucosamine phosphate in the cytosol. L-Glutamine:D-fructose-6-phosphate aminotransferase (hexose (EC 2.6.1.16), no gene assigned.

Subsystem: Alanine, aspartate and glutamate metabolism